Pathway: Valine, leucine and isoleucine degradation - Cytobacillus solani
KEGG pathway csoa00280
Organism: Cytobacillus solani (Prokaryotes > Bacteria > Bacilli > Cytobacillus)
Genes are placed on KEGG's reference pathway by orthology. The organism may not use every step.
Only part of this genome's gene assignments is listed here.
Class: Metabolism > Amino acid metabolism

[Leucine degradation, leucine => acetoacetate + acetyl-CoA (module M00036, partly present)]
Step 1: L-Leucine <=> 4-Methyl-2-oxopentanoate. L-Leucine + 2-Oxoglutarate <=> 4-Methyl-2-oxopentanoate + L-Glutamate (R01090, EC 2.6.1.42). Catalysed by branched-chain amino acid aminotransferase: LIS82_14055.
Step 2: 4-Methyl-2-oxopentanoate + Enzyme N6-(lipoyl)lysine => [Dihydrolipoyllysine-residue (2-methylpropanoyl)transferase] S-(3-methylbutanoyl)dihydrolipoyllysine. 4-Methyl-2-oxopentanoate + Thiamin diphosphate <=> 3-Methyl-1-hydroxybutyl-ThPP + CO2 (R07601, EC 1.2.4.4). Catalysed by 2-oxoisovalerate dehydrogenase E1 component subunit alpha: pdhA (LIS82_12730), LIS82_18920; 2-oxoisovalerate dehydrogenase E1 component subunit beta: LIS82_12735, LIS82_18915. Then: 3-Methyl-1-hydroxybutyl-ThPP + Enzyme N6-(lipoyl)lysine <=> [Dihydrolipoyllysine-residue (2-methylpropanoyl)transferase] S-(3-methylbutanoyl)dihydrolipoyllysine + Thiamin diphosphate (R07602, EC 1.2.4.4). Catalysed by 2-oxoisovalerate dehydrogenase E1 component subunit alpha: pdhA, LIS82_18920; 2-oxoisovalerate dehydrogenase E1 component subunit beta: LIS82_12735, LIS82_18915.
Step 3: [Dihydrolipoyllysine-residue (2-methylpropanoyl)transferase] S-(3-methylbutanoyl)dihydrolipoyllysine => 3-Methylbutanoyl-CoA + Enzyme N6-(dihydrolipoyl)lysine. 3-Methylbutanoyl-CoA + Enzyme N6-(dihydrolipoyl)lysine <=> CoA + [Dihydrolipoyllysine-residue (2-methylpropanoyl)transferase] S-(3-methylbutanoyl)dihydrolipoyllysine (R04097, EC 2.3.1.168). Catalysed by 2-oxoisovalerate dehydrogenase E2 component (dihydrolipoyl transacylase): LIS82_18910.
Step 4: Enzyme N6-(dihydrolipoyl)lysine => Enzyme N6-(lipoyl)lysine. Enzyme N6-(dihydrolipoyl)lysine + NAD+ <=> Enzyme N6-(lipoyl)lysine + NADH + H+ (R07618, EC 1.8.1.4). Catalysed by dihydrolipoyl dehydrogenase: lpdA (LIS82_10420), lpdA (LIS82_18925).
Step 5: From the product of step 3: 3-Methylbutanoyl-CoA => 3-Methylcrotonyl-CoA. Reaction R04095.
Step 6: 3-Methylcrotonyl-CoA => 3-Methylglutaconyl-CoA. Reaction R04138.
Step 7: 3-Methylglutaconyl-CoA <=> (S)-3-Hydroxy-3-methylglutaryl-CoA. Reaction R02085.
Step 8: (S)-3-Hydroxy-3-methylglutaryl-CoA => Acetoacetate. (S)-3-Hydroxy-3-methylglutaryl-CoA <=> Acetyl-CoA + Acetoacetate (R01360, EC 4.1.3.4). Catalysed by hydroxymethylglutaryl-CoA lyase: LIS82_18655.

[Propanoyl-CoA metabolism, propanoyl-CoA => succinyl-CoA (module M00741, partly present)]
Step 1: Propanoyl-CoA => (S)-Methylmalonyl-CoA. ATP + Propanoyl-CoA + HCO3- <=> ADP + Orthophosphate + (S)-Methylmalonyl-CoA (R01859, EC 6.4.1.3). Catalysed by propionyl-CoA carboxylase beta subunit: LIS82_18850.
Step 2: (S)-Methylmalonyl-CoA <=> (R)-Methylmalonyl-CoA. (R)-Methylmalonyl-CoA <=> (S)-Methylmalonyl-CoA (R02765, EC 5.1.99.1). Catalysed by methylmalonyl-CoA/ethylmalonyl-CoA epimerase: mce (LIS82_18855).
Step 3: (R)-Methylmalonyl-CoA <=> Succinyl-CoA (R00833, EC 5.4.99.2). Catalysed by methylmalonyl-CoA mutase: scpA (LIS82_18900).

[Further reactions]
- L-Leucine <=> 4-Methyl-2-oxopentanoate. L-Leucine + H2O + NAD+ <=> 4-Methyl-2-oxopentanoate + Ammonia + NADH + H+ (R01088, EC 1.4.1.9). Catalysed by leucine dehydrogenase: bcd (LIS82_18935).
- 3-Methyl-2-oxobutanoic acid + Thiamin diphosphate => 2-Methyl-1-hydroxypropyl-ThPP. 3-Methyl-2-oxobutanoic acid + Thiamin diphosphate <=> 2-Methyl-1-hydroxypropyl-ThPP + CO2 (R07599, EC 1.2.4.4). Catalysed by 2-oxoisovalerate dehydrogenase E1 component subunit alpha: pdhA, LIS82_18920; 2-oxoisovalerate dehydrogenase E1 component subunit beta: LIS82_12735, LIS82_18915.
- 2-Methyl-1-hydroxypropyl-ThPP + Enzyme N6-(lipoyl)lysine <=> [Dihydrolipoyllysine-residue (2-methylpropanoyl)transferase] S-(2-methylpropanoyl)dihydrolipoyllysine + Thiamin diphosphate (R07600, EC 1.2.4.4). Catalysed by 2-oxoisovalerate dehydrogenase E1 component subunit alpha: pdhA, LIS82_18920; 2-oxoisovalerate dehydrogenase E1 component subunit beta: LIS82_12735, LIS82_18915.
- (S)-3-Methyl-2-oxopentanoic acid + Thiamin diphosphate => 2-Methyl-1-hydroxybutyl-ThPP. (S)-3-Methyl-2-oxopentanoic acid + Thiamin diphosphate <=> 2-Methyl-1-hydroxybutyl-ThPP + CO2 (R07603, EC 1.2.4.4). Catalysed by 2-oxoisovalerate dehydrogenase E1 component subunit alpha: pdhA, LIS82_18920; 2-oxoisovalerate dehydrogenase E1 component subunit beta: LIS82_12735, LIS82_18915.
- Enzyme N6-(lipoyl)lysine + 2-Methyl-1-hydroxybutyl-ThPP => [Dihydrolipoyllysine-residue (2-methylpropanoyl)transferase] S-(2-methylbutanoyl)dihydrolipoyllysine + Thiamin diphosphate. 2-Methyl-1-hydroxybutyl-ThPP + Enzyme N6-(lipoyl)lysine <=> [Dihydrolipoyllysine-residue (2-methylpropanoyl)transferase] S-(2-methylbutanoyl)dihydrolipoyllysine + Thiamin diphosphate (R07604, EC 1.2.4.4). Catalysed by 2-oxoisovalerate dehydrogenase E1 component subunit alpha: pdhA, LIS82_18920; 2-oxoisovalerate dehydrogenase E1 component subunit beta: LIS82_12735, LIS82_18915.
- [Dihydrolipoyllysine-residue (2-methylpropanoyl)transferase] S-(2-methylbutanoyl)dihydrolipoyllysine => (S)-2-Methylbutanoyl-CoA + Enzyme N6-(dihydrolipoyl)lysine. (S)-2-Methylbutanoyl-CoA + Enzyme N6-(dihydrolipoyl)lysine <=> CoA + [Dihydrolipoyllysine-residue (2-methylpropanoyl)transferase] S-(2-methylbutanoyl)dihydrolipoyllysine (R03174, EC 2.3.1.168). Catalysed by 2-oxoisovalerate dehydrogenase E2 component (dihydrolipoyl transacylase): LIS82_18910.
- (S)-2-Methylbutanoyl-CoA => 2-Methylbut-2-enoyl-CoA. (S)-2-Methylbutanoyl-CoA + Acceptor <=> 2-Methylbut-2-enoyl-CoA + Reduced acceptor (R03172, EC 1.3.8.1). Catalysed by butyryl-CoA dehydrogenase: LIS82_25420.
- 2-Methylbut-2-enoyl-CoA => (2S,3S)-3-Hydroxy-2-methylbutanoyl-CoA. (2S,3S)-3-Hydroxy-2-methylbutanoyl-CoA <=> 2-Methylbut-2-enoyl-CoA + H2O (R04204, EC 4.2.1.17). Catalysed by enoyl-CoA hydratase: LIS82_12675.
- 2-Methylacetoacetyl-CoA => Propanoyl-CoA + Acetyl-CoA. Propanoyl-CoA + Acetyl-CoA <=> CoA + 2-Methylacetoacetyl-CoA (R00927, EC 2.3.1.16). Catalysed by acetyl-CoA acyltransferase: LIS82_16210, LIS82_23145.
- Acetyl-CoA <=> Acetoacetyl-CoA. 2 Acetyl-CoA <=> CoA + Acetoacetyl-CoA (R00238, EC 2.3.1.16, 2.3.1.9). Catalysed by acetyl-CoA C-acetyltransferase: LIS82_18650, LIS82_25435; acetyl-CoA acyltransferase: LIS82_16210, LIS82_23145.
- [Dihydrolipoyllysine-residue (2-methylpropanoyl)transferase] S-(2-methylpropanoyl)dihydrolipoyllysine => 2-Methylpropanoyl-CoA + Enzyme N6-(dihydrolipoyl)lysine. 2-Methylpropanoyl-CoA + Enzyme N6-(dihydrolipoyl)lysine <=> CoA + [Dihydrolipoyllysine-residue (2-methylpropanoyl)transferase] S-(2-methylpropanoyl)dihydrolipoyllysine (R02662, EC 2.3.1.168). Catalysed by 2-oxoisovalerate dehydrogenase E2 component (dihydrolipoyl transacylase): LIS82_18910.
- 2-Methylpropanoyl-CoA => 2-Methylprop-2-enoyl-CoA. 2-Methylpropanoyl-CoA + Acceptor <=> 2-Methylprop-2-enoyl-CoA + Reduced acceptor (R02661, EC 1.3.8.1). Catalysed by butyryl-CoA dehydrogenase: LIS82_25420.
- 2-Methylprop-2-enoyl-CoA => (S)-3-Hydroxyisobutyryl-CoA. 2-Methylprop-2-enoyl-CoA + H2O <=> (S)-3-Hydroxyisobutyryl-CoA (R04224, EC 4.2.1.17). Catalysed by enoyl-CoA hydratase: LIS82_12675.
- (S)-Methylmalonate semialdehyde => Methylmalonate. (S)-Methylmalonate semialdehyde + NAD+ + H2O <=> Methylmalonate + NADH + H+ (R03869, EC 1.2.1.3). Catalysed by aldehyde dehydrogenase (NAD+): LIS82_14245, LIS82_15535, LIS82_17360.
- 3-Methylcrotonyl-CoA <=> 3-Hydroxyisovaleryl-CoA. 3-Hydroxyisovaleryl-CoA <=> 3-Methylcrotonyl-CoA + H2O (R04137, EC 4.2.1.17). Catalysed by enoyl-CoA hydratase: LIS82_12675.
- Acetoacetate <=> Acetoacetyl-CoA. Succinyl-CoA + Acetoacetate <=> Succinate + Acetoacetyl-CoA (R00410, EC 2.8.3.5). Catalysed by 3-oxoacid CoA-transferase subunit A: LIS82_18645; 3-oxoacid CoA-transferase subunit B: LIS82_18640.
- L-Valine <=> 3-Methyl-2-oxobutanoic acid. L-Valine + 2-Oxoglutarate <=> 3-Methyl-2-oxobutanoic acid + L-Glutamate (R01214, EC 2.6.1.42). Catalysed by branched-chain amino acid aminotransferase: LIS82_14055.
- L-Valine <=> 3-Methyl-2-oxobutanoic acid. L-Valine + H2O + NAD+ <=> 3-Methyl-2-oxobutanoic acid + Ammonia + NADH + H+ (R01434, EC 1.4.1.9). Catalysed by leucine dehydrogenase: bcd.
- L-Isoleucine <=> (S)-3-Methyl-2-oxopentanoic acid. L-Isoleucine + 2-Oxoglutarate <=> (S)-3-Methyl-2-oxopentanoic acid + L-Glutamate (R02199, EC 2.6.1.42). Catalysed by branched-chain amino acid aminotransferase: LIS82_14055.
